7998 (GEMsforTrophicLevels): Formation and hydrolysis of cholesterol esters (part 1 of 2)
Organism: Ictalurus punctatus
179 reactions and 4 genes.

1. HMR_3537
   cholesterol-ester plasma pool -> 0.0001 cholesterol-ester-10,13,16,19-docosa + 0.0001 cholesterol-ester-10,13,16-docosa + 0.0001 cholesterol-ester-10-hepta + 0.0001 cholesterol-ester-11,14,17-eico + 0.0001 cholesterol-ester-11,14-eicosa + 0.0001 cholesterol-ester-11-docose + 0.0001 cholesterol-ester-11-eico + 0.0001 cholesterol-ester-12,15,18,21-tetracosa + 0.0001 cholesterol-ester-13,16,19-doco + 0.0001 cholesterol-ester-13,16-docosa + 0.0001 cholesterol-ester-13-docose + 0.0001 cholesterol-ester-13-eicose + 0.0001 cholesterol-ester-13-octade + 0.0001 cholesterol-ester-15-tetra + 0.0041 cholesterol-ester-4,7,10,13,16,19-doco + 0.0001 cholesterol-ester-4,7,10,13,16-docosa + 0.0071 cholesterol-ester-5,8,11,14,17-eico + 0.0001 cholesterol-ester-5,8,11-eico + 0.0001 cholesterol-ester-5-tetra + 0.0001 cholesterol-ester-6,9,12,15,18,21-tetra + 0.0001 cholesterol-ester-6,9,12,15,18-tetraco + 0.0001 cholesterol-ester-6,9,12,15-octa + 0.0001 cholesterol-ester-6,9-octa + 0.0001 cholesterol-ester-7,10,13,16,19-docosa + 0.0001 cholesterol-ester-7,10,13,16-docosa + 0.0406 cholesterol-ester-7-hexa + 0.0001 cholesterol-ester-7-octade + 0.0001 cholesterol-ester-7-tetrade + 0.0001 cholesterol-ester-8,11,14,17-eico + 0.0001 cholesterol-ester-8,11-eico + 0.0001 cholesterol-ester-9,12,15,18,21-tetra + 0.0001 cholesterol-ester-9,12,15,18-tetraco + 0.0001 cholesterol-ester-9-eicose + 0.0001 cholesterol-ester-9-heptade + 0.0001 cholesterol-ester-9-octa + 0.0001 cholesterol-ester-9-tetrade + 0.0518 cholesterol-ester-arach + 0.0001 cholesterol-ester-cis-vac + 0.005 cholesterol-ester-dihomo-gamma + 0.0001 cholesterol-ester-docosa + 0.0001 cholesterol-ester-eico + 0.0001 cholesterol-ester-gamma-lin + 0.0001 cholesterol-ester-heneico + 0.0001 cholesterol-ester-hepta + 0.0001 cholesterol-ester-hexacosa + 0.0001 cholesterol-ester-hexecose + 0.0001 cholesterol-ester-laur + 0.5254 cholesterol-ester-lin + 0.0061 cholesterol-ester-linolen + 0.0081 cholesterol-ester-myrist + 0.0001 cholesterol-ester-nanode + 0.1958 cholesterol-ester-ol + 0.138 cholesterol-ester-palm + 0.0001 cholesterol-ester-palmn + 0.0001 cholesterol-ester-penta + 0.0132 cholesterol-ester-stea + 0.0001 cholesterol-ester-tetraco + 0.0001 cholesterol-ester-trico + 0.0001 cholesterol-ester-tridec  (lysosome)

2. HMR_3584, EC 3.1.1.13
   cholesterol-ester-10,13,16,19-docosa + H2O -> 10,13,16,19-docosatetraenoic acid + cholesterol + H+  (lysosome)
   Genes: ENSIPUG00000003479 or ENSIPUG00000013351

3. HMR_3596, EC 3.1.1.13
   cholesterol-ester-10,13,16-docosa + H2O -> 10,13,16-docosatriynoic acid + cholesterol + H+  (lysosome)
   Genes: ENSIPUG00000003479 or ENSIPUG00000013351

4. HMR_3549, EC 3.1.1.13
   cholesterol-ester-10-hepta + H2O -> (10Z)-heptadecenoic acid + cholesterol + H+  (lysosome)
   Genes: ENSIPUG00000003479 or ENSIPUG00000013351

5. HMR_3582, EC 3.1.1.13
   cholesterol-ester-11,14,17-eico + H2O -> (11Z,14Z,17Z)-eicosatrienoic acid + cholesterol + H+  (lysosome)
   Genes: ENSIPUG00000003479 or ENSIPUG00000013351

6. HMR_3594, EC 3.1.1.13
   cholesterol-ester-11,14-eicosa + H2O -> (11Z,14Z)-eicosadienoic acid + cholesterol + H+  (lysosome)
   Genes: ENSIPUG00000003479 or ENSIPUG00000013351

7. HMR_3568, EC 3.1.1.13
   cholesterol-ester-11-docose + H2O -> cholesterol + cis-cetoleic acid + H+  (lysosome)
   Genes: ENSIPUG00000003479 or ENSIPUG00000013351

8. HMR_3561, EC 3.1.1.13
   cholesterol-ester-11-eico + H2O -> cholesterol + cis-gondoic acid + H+  (lysosome)
   Genes: ENSIPUG00000003479 or ENSIPUG00000013351

9. HMR_3585, EC 3.1.1.13
   cholesterol-ester-12,15,18,21-tetracosa + H2O -> 12,15,18,21-tetracosatetraenoic acid + cholesterol + H+  (lysosome)
   Genes: ENSIPUG00000003479 or ENSIPUG00000013351

10. HMR_3583, EC 3.1.1.13
   cholesterol-ester-13,16,19-doco + H2O -> 13,16,19-docosatrienoic acid + cholesterol + H+  (lysosome)
   Genes: ENSIPUG00000003479 or ENSIPUG00000013351

11. HMR_3595, EC 3.1.1.13
   cholesterol-ester-13,16-docosa + H2O -> (13Z,16Z)-docosadienoic acid + cholesterol + H+  (lysosome)
   Genes: ENSIPUG00000003479 or ENSIPUG00000013351

12. HMR_3567, EC 3.1.1.13
   cholesterol-ester-13-docose + H2O -> cholesterol + cis-erucic acid + H+  (lysosome)
   Genes: ENSIPUG00000003479 or ENSIPUG00000013351

13. HMR_3560, EC 3.1.1.13
   cholesterol-ester-13-eicose + H2O -> (13Z)-eicosenoic acid + cholesterol + H+  (lysosome)
   Genes: ENSIPUG00000003479 or ENSIPUG00000013351

14. HMR_3553, EC 3.1.1.13
   cholesterol-ester-13-octade + H2O -> (13Z)-octadecenoic acid + cholesterol + H+  (lysosome)
   Genes: ENSIPUG00000003479 or ENSIPUG00000013351

15. HMR_3571, EC 3.1.1.13
   cholesterol-ester-15-tetra + H2O -> cholesterol + H+ + nervonic acid  (lysosome)
   Genes: ENSIPUG00000003479 or ENSIPUG00000013351

16. HMR_3581, EC 3.1.1.13
   cholesterol-ester-4,7,10,13,16,19-doco + H2O -> cholesterol + DHA + H+  (lysosome)
   Genes: ENSIPUG00000003479 or ENSIPUG00000013351

17. HMR_3593, EC 3.1.1.13
   cholesterol-ester-4,7,10,13,16-docosa + H2O -> (4Z,7Z,10Z,13Z,16Z)-DPA + cholesterol + H+  (lysosome)
   Genes: ENSIPUG00000003479 or ENSIPUG00000013351

18. HMR_3577, EC 3.1.1.13
   cholesterol-ester-5,8,11,14,17-eico + H2O -> cholesterol + EPA + H+  (lysosome)
   Genes: ENSIPUG00000003479 or ENSIPUG00000013351

19. HMR_3564, EC 3.1.1.13
   cholesterol-ester-5,8,11-eico + H2O -> cholesterol + H+ + mead acid  (lysosome)
   Genes: ENSIPUG00000003479 or ENSIPUG00000013351

20. HMR_3543, EC 3.1.1.13
   cholesterol-ester-5-tetra + H2O -> cholesterol + H+ + physeteric acid  (lysosome)
   Genes: ENSIPUG00000003479 or ENSIPUG00000013351

21. HMR_3580, EC 3.1.1.13
   cholesterol-ester-6,9,12,15,18,21-tetra + H2O -> (6Z,9Z,12Z,15Z,18Z,21Z)-THA + cholesterol + H+  (lysosome)
   Genes: ENSIPUG00000003479 or ENSIPUG00000013351

22. HMR_3592, EC 3.1.1.13
   cholesterol-ester-6,9,12,15,18-tetraco + H2O -> (6Z,9Z,12Z,15Z,18Z)-TPA + cholesterol + H+  (lysosome)
   Genes: ENSIPUG00000003479 or ENSIPUG00000013351

23. HMR_3575, EC 3.1.1.13
   cholesterol-ester-6,9,12,15-octa + H2O -> cholesterol + H+ + stearidonic acid  (lysosome)
   Genes: ENSIPUG00000003479 or ENSIPUG00000013351

24. HMR_3557, EC 3.1.1.13
   cholesterol-ester-6,9-octa + H2O -> (6Z,9Z)-octadecadienoic acid + cholesterol + H+  (lysosome)
   Genes: ENSIPUG00000003479 or ENSIPUG00000013351

25. HMR_3578, EC 3.1.1.13
   cholesterol-ester-7,10,13,16,19-docosa + H2O -> cholesterol + DPA + H+  (lysosome)
   Genes: ENSIPUG00000003479 or ENSIPUG00000013351

26. HMR_3590, EC 3.1.1.13
   cholesterol-ester-7,10,13,16-docosa + H2O -> adrenic acid + cholesterol + H+  (lysosome)
   Genes: ENSIPUG00000003479 or ENSIPUG00000013351

27. HMR_3546, EC 3.1.1.13
   cholesterol-ester-7-hexa + H2O -> 7-palmitoleic acid + cholesterol + H+  (lysosome)
   Genes: ENSIPUG00000003479 or ENSIPUG00000013351

28. HMR_3556, EC 3.1.1.13
   cholesterol-ester-7-octade + H2O -> (7Z)-octadecenoic acid + cholesterol + H+  (lysosome)
   Genes: ENSIPUG00000003479 or ENSIPUG00000013351

29. HMR_3542, EC 3.1.1.13
   cholesterol-ester-7-tetrade + H2O -> (7Z)-tetradecenoic acid + cholesterol + H+  (lysosome)
   Genes: ENSIPUG00000003479 or ENSIPUG00000013351

30. HMR_3576, EC 3.1.1.13
   cholesterol-ester-8,11,14,17-eico + H2O -> cholesterol + H+ + omega-3-arachidonic acid  (lysosome)
   Genes: ENSIPUG00000003479 or ENSIPUG00000013351

31. HMR_3563, EC 3.1.1.13
   cholesterol-ester-8,11-eico + H2O -> 8,11-eicosadienoic acid + cholesterol + H+  (lysosome)
   Genes: ENSIPUG00000003479 or ENSIPUG00000013351

32. HMR_3579, EC 3.1.1.13
   cholesterol-ester-9,12,15,18,21-tetra + H2O -> (9Z,12Z,15Z,18Z,21Z)-TPA + cholesterol + H+  (lysosome)
   Genes: ENSIPUG00000003479 or ENSIPUG00000013351

33. HMR_3591, EC 3.1.1.13
   cholesterol-ester-9,12,15,18-tetraco + H2O -> (9Z,12Z,15Z,18Z)-TTA + cholesterol + H+  (lysosome)
   Genes: ENSIPUG00000003479 or ENSIPUG00000013351

34. HMR_3562, EC 3.1.1.13
   cholesterol-ester-9-eicose + H2O -> 9-eicosenoic acid + cholesterol + H+  (lysosome)
   Genes: ENSIPUG00000003479 or ENSIPUG00000013351

35. HMR_3550, EC 3.1.1.13
   cholesterol-ester-9-heptade + H2O -> 9-heptadecylenic acid + cholesterol + H+  (lysosome)
   Genes: ENSIPUG00000003479 or ENSIPUG00000013351

36. HMR_3555, EC 3.1.1.13
   cholesterol-ester-9-octa + H2O -> cholesterol + elaidate + H+  (lysosome)
   Genes: ENSIPUG00000003479 or ENSIPUG00000013351

37. HMR_3541, EC 3.1.1.13
   cholesterol-ester-9-tetrade + H2O -> (9E)-tetradecenoic acid + cholesterol + H+  (lysosome)
   Genes: ENSIPUG00000003479 or ENSIPUG00000013351

38. HMR_3589, EC 3.1.1.13
   cholesterol-ester-arach + H2O -> arachidonate + cholesterol + H+  (lysosome)
   Genes: ENSIPUG00000003479 or ENSIPUG00000013351
   Evidence: PMID 11230747, 8112342

39. HMR_3554, EC 3.1.1.13
   cholesterol-ester-cis-vac + H2O -> cholesterol + cis-vaccenic acid + H+  (lysosome)
   Genes: ENSIPUG00000003479 or ENSIPUG00000013351

40. HMR_3588, EC 3.1.1.13
   cholesterol-ester-dihomo-gamma + H2O -> cholesterol + dihomo-gamma-linolenate + H+  (lysosome)
   Genes: ENSIPUG00000003479 or ENSIPUG00000013351

41. HMR_3566, EC 3.1.1.13
   cholesterol-ester-docosa + H2O -> behenic acid + cholesterol + H+  (lysosome)
   Genes: ENSIPUG00000003479 or ENSIPUG00000013351

42. HMR_3559, EC 3.1.1.13
   cholesterol-ester-eico + H2O -> cholesterol + eicosanoate + H+  (lysosome)
   Genes: ENSIPUG00000003479 or ENSIPUG00000013351

43. HMR_3587, EC 3.1.1.13
   cholesterol-ester-gamma-lin + H2O -> cholesterol + gamma-linolenate + H+  (lysosome)
   Genes: ENSIPUG00000003479 or ENSIPUG00000013351

44. HMR_3565, EC 3.1.1.13
   cholesterol-ester-heneico + H2O -> cholesterol + H+ + henicosanoic acid  (lysosome)
   Genes: ENSIPUG00000003479 or ENSIPUG00000013351

45. HMR_3548, EC 3.1.1.13
   cholesterol-ester-hepta + H2O -> cholesterol + H+ + margaric acid  (lysosome)
   Genes: ENSIPUG00000003479 or ENSIPUG00000013351

46. HMR_3572, EC 3.1.1.13
   cholesterol-ester-hexacosa + H2O -> cerotic acid + cholesterol + H+  (lysosome)
   Genes: ENSIPUG00000003479 or ENSIPUG00000013351

47. HMR_3573, EC 3.1.1.13
   cholesterol-ester-hexecose + H2O -> cholesterol + H+ + ximenic acid  (lysosome)
   Genes: ENSIPUG00000003479 or ENSIPUG00000013351

48. HMR_3538, EC 3.1.1.13
   cholesterol-ester-laur + H2O -> cholesterol + H+ + lauric acid  (lysosome)
   Genes: ENSIPUG00000003479 or ENSIPUG00000013351

49. HMR_3586, EC 3.1.1.13
   cholesterol-ester-lin + H2O -> cholesterol + H+ + linoleate  (lysosome)
   Genes: ENSIPUG00000003479 or ENSIPUG00000013351
   Evidence: PMID 11230747, 8112342

50. HMR_3574, EC 3.1.1.13
   cholesterol-ester-linolen + H2O -> cholesterol + H+ + linolenate  (lysosome)
   Genes: ENSIPUG00000003479 or ENSIPUG00000013351

51. HMR_3540, EC 3.1.1.13
   cholesterol-ester-myrist + H2O -> cholesterol + H+ + myristic acid  (lysosome)
   Genes: ENSIPUG00000003479 or ENSIPUG00000013351

52. HMR_3622
   cholesterol-ester plasma pool <-> 0.0001 cholesterol-ester-10,13,16,19-docosa + 0.0001 cholesterol-ester-10,13,16-docosa + 0.0001 cholesterol-ester-10-hepta + 0.0001 cholesterol-ester-11,14,17-eico + 0.0001 cholesterol-ester-11,14-eicosa + 0.0001 cholesterol-ester-11-docose + 0.0001 cholesterol-ester-11-eico + 0.0001 cholesterol-ester-12,15,18,21-tetracosa + 0.0001 cholesterol-ester-13,16,19-doco + 0.0001 cholesterol-ester-13,16-docosa + 0.0001 cholesterol-ester-13-docose + 0.0001 cholesterol-ester-13-eicose + 0.0001 cholesterol-ester-13-octade + 0.0001 cholesterol-ester-15-tetra + 0.0041 cholesterol-ester-4,7,10,13,16,19-doco + 0.0001 cholesterol-ester-4,7,10,13,16-docosa + 0.0071 cholesterol-ester-5,8,11,14,17-eico + 0.0001 cholesterol-ester-5,8,11-eico + 0.0001 cholesterol-ester-5-tetra + 0.0001 cholesterol-ester-6,9,12,15,18,21-tetra + 0.0001 cholesterol-ester-6,9,12,15,18-tetraco + 0.0001 cholesterol-ester-6,9,12,15-octa + 0.0001 cholesterol-ester-6,9-octa + 0.0001 cholesterol-ester-7,10,13,16,19-docosa + 0.0001 cholesterol-ester-7,10,13,16-docosa + 0.0406 cholesterol-ester-7-hexa + 0.0001 cholesterol-ester-7-octade + 0.0001 cholesterol-ester-7-tetrade + 0.0001 cholesterol-ester-8,11,14,17-eico + 0.0001 cholesterol-ester-8,11-eico + 0.0001 cholesterol-ester-9,12,15,18,21-tetra + 0.0001 cholesterol-ester-9,12,15,18-tetraco + 0.0001 cholesterol-ester-9-eicose + 0.0001 cholesterol-ester-9-heptade + 0.0001 cholesterol-ester-9-octa + 0.0001 cholesterol-ester-9-tetrade + 0.0518 cholesterol-ester-arach + 0.0001 cholesterol-ester-cis-vac + 0.005 cholesterol-ester-dihomo-gamma + 0.0001 cholesterol-ester-docosa + 0.0001 cholesterol-ester-eico + 0.0001 cholesterol-ester-gamma-lin + 0.0001 cholesterol-ester-heneico + 0.0001 cholesterol-ester-hepta + 0.0001 cholesterol-ester-hexacosa + 0.0001 cholesterol-ester-hexecose + 0.0001 cholesterol-ester-laur + 0.5254 cholesterol-ester-lin + 0.0061 cholesterol-ester-linolen + 0.0081 cholesterol-ester-myrist + 0.0001 cholesterol-ester-nanode + 0.1958 cholesterol-ester-ol + 0.138 cholesterol-ester-palm + 0.0001 cholesterol-ester-palmn + 0.0001 cholesterol-ester-penta + 0.0132 cholesterol-ester-stea + 0.0001 cholesterol-ester-tetraco + 0.0001 cholesterol-ester-trico + 0.0001 cholesterol-ester-tridec  (endoplasmic reticulum)

53. HMR_3730, EC 3.1.1.13
   cholesterol-ester-10,13,16,19-docosa + H2O -> 10,13,16,19-docosatetraenoic acid + cholesterol + H+  (endoplasmic reticulum)
   Genes: ENSIPUG00000003479 or ENSIPUG00000013351

54. Acyl Coenzyme A:Cholesterol O-Acyltransferase, EC 2.3.1.26
   cholesterol + lauroyl-CoA -> cholesterol-ester-laur + CoA  (endoplasmic reticulum)
   Genes: ENSIPUG00000017255 or ENSIPUG00000024423

55. Steryl-Ester Acylhydrolase, EC 3.1.1.13
   cholesterol-ester-laur + H2O -> cholesterol + H+ + lauric acid  (endoplasmic reticulum)
   Genes: ENSIPUG00000003479 or ENSIPUG00000013351

56. Acyl Coenzyme A:Cholesterol O-Acyltransferase, EC 2.3.1.26
   cholesterol + tridecanoyl-CoA -> cholesterol-ester-tridec + CoA  (endoplasmic reticulum)
   Genes: ENSIPUG00000017255 or ENSIPUG00000024423

57. Steryl-Ester Acylhydrolase, EC 3.1.1.13
   cholesterol-ester-tridec + H2O -> cholesterol + H+ + tridecylic acid  (endoplasmic reticulum)
   Genes: ENSIPUG00000003479 or ENSIPUG00000013351

58. Acyl Coenzyme A:Cholesterol O-Acyltransferase, EC 2.3.1.26
   cholesterol + myristoyl-CoA -> cholesterol-ester-myrist + CoA  (endoplasmic reticulum)
   Genes: ENSIPUG00000017255 or ENSIPUG00000024423

59. Steryl-Ester Acylhydrolase, EC 3.1.1.13
   cholesterol-ester-myrist + H2O -> cholesterol + H+ + myristic acid  (endoplasmic reticulum)
   Genes: ENSIPUG00000003479 or ENSIPUG00000013351

60. Acyl Coenzyme A:Cholesterol O-Acyltransferase, EC 2.3.1.26
   (9E)-tetradecenoyl-CoA + cholesterol -> cholesterol-ester-9-tetrade + CoA  (endoplasmic reticulum)
   Genes: ENSIPUG00000017255 or ENSIPUG00000024423

61. Steryl-Ester Acylhydrolase, EC 3.1.1.13
   cholesterol-ester-9-tetrade + H2O -> (9E)-tetradecenoic acid + cholesterol + H+  (endoplasmic reticulum)
   Genes: ENSIPUG00000003479 or ENSIPUG00000013351

62. Acyl Coenzyme A:Cholesterol O-Acyltransferase, EC 2.3.1.26
   (7Z)-tetradecenoyl-CoA + cholesterol -> cholesterol-ester-7-tetrade + CoA  (endoplasmic reticulum)
   Genes: ENSIPUG00000017255 or ENSIPUG00000024423

63. Steryl-Ester Acylhydrolase, EC 3.1.1.13
   cholesterol-ester-7-tetrade + H2O -> (7Z)-tetradecenoic acid + cholesterol + H+  (endoplasmic reticulum)
   Genes: ENSIPUG00000003479 or ENSIPUG00000013351

64. Acyl Coenzyme A:Cholesterol O-Acyltransferase, EC 2.3.1.26
   5-tetradecenoyl-CoA + cholesterol -> cholesterol-ester-5-tetra + CoA  (endoplasmic reticulum)
   Genes: ENSIPUG00000017255 or ENSIPUG00000024423

65. Steryl-Ester Acylhydrolase, EC 3.1.1.13
   cholesterol-ester-5-tetra + H2O -> cholesterol + H+ + physeteric acid  (endoplasmic reticulum)
   Genes: ENSIPUG00000003479 or ENSIPUG00000013351

66. Acyl Coenzyme A:Cholesterol O-Acyltransferase, EC 2.3.1.26
   cholesterol + pentadecanoyl-CoA -> cholesterol-ester-penta + CoA  (endoplasmic reticulum)
   Genes: ENSIPUG00000017255 or ENSIPUG00000024423

67. Steryl-Ester Acylhydrolase, EC 3.1.1.13
   cholesterol-ester-penta + H2O -> cholesterol + H+ + pentadecylic acid  (endoplasmic reticulum)
   Genes: ENSIPUG00000003479 or ENSIPUG00000013351

68. HMR_3632, EC 2.3.1.26
   cholesterol + palmitoyl-CoA -> cholesterol-ester-palm + CoA  (endoplasmic reticulum)
   Genes: ENSIPUG00000017255 or ENSIPUG00000024423
   Evidence: PMID 2760547, 7822296, 9242919

69. HMR_3691, EC 3.1.1.13
   cholesterol-ester-palm + H2O -> cholesterol + H+ + palmitate  (endoplasmic reticulum)
   Genes: ENSIPUG00000003479 or ENSIPUG00000013351
   Evidence: PMID 11230747, 8112342

70. Acyl Coenzyme A:Cholesterol O-Acyltransferase, EC 2.3.1.26
   7-hexadecenoyl-CoA + cholesterol -> cholesterol-ester-7-hexa + CoA  (endoplasmic reticulum)
   Genes: ENSIPUG00000017255 or ENSIPUG00000024423

71. Steryl-Ester Acylhydrolase, EC 3.1.1.13
   cholesterol-ester-7-hexa + H2O -> 7-palmitoleic acid + cholesterol + H+  (endoplasmic reticulum)
   Genes: ENSIPUG00000003479 or ENSIPUG00000013351

72. HMR_3634, EC 2.3.1.26
   cholesterol + palmitoleoyl-CoA -> cholesterol-ester-palmn + CoA  (endoplasmic reticulum)
   Genes: ENSIPUG00000017255 or ENSIPUG00000024423
   Evidence: PMID 2760547, 7822296, 9242919

73. HMR_3693, EC 3.1.1.13
   cholesterol-ester-palmn + H2O -> cholesterol + H+ + palmitolate  (endoplasmic reticulum)
   Genes: ENSIPUG00000003479 or ENSIPUG00000013351
   Evidence: PMID 11230747, 8112342

74. Acyl Coenzyme A:Cholesterol O-Acyltransferase, EC 2.3.1.26
   cholesterol + heptadecanoyl-CoA -> cholesterol-ester-hepta + CoA  (endoplasmic reticulum)
   Genes: ENSIPUG00000017255 or ENSIPUG00000024423

75. Steryl-Ester Acylhydrolase, EC 3.1.1.13
   cholesterol-ester-hepta + H2O -> cholesterol + H+ + margaric acid  (endoplasmic reticulum)
   Genes: ENSIPUG00000003479 or ENSIPUG00000013351

76. Acyl Coenzyme A:Cholesterol O-Acyltransferase, EC 2.3.1.26
   (10Z)-heptadecenoyl-CoA + cholesterol -> cholesterol-ester-10-hepta + CoA  (endoplasmic reticulum)
   Genes: ENSIPUG00000017255 or ENSIPUG00000024423

77. Steryl-Ester Acylhydrolase, EC 3.1.1.13
   cholesterol-ester-10-hepta + H2O -> (10Z)-heptadecenoic acid + cholesterol + H+  (endoplasmic reticulum)
   Genes: ENSIPUG00000003479 or ENSIPUG00000013351

78. Acyl Coenzyme A:Cholesterol O-Acyltransferase, EC 2.3.1.26
   9-heptadecenoyl-CoA + cholesterol -> cholesterol-ester-9-heptade + CoA  (endoplasmic reticulum)
   Genes: ENSIPUG00000017255 or ENSIPUG00000024423

79. Steryl-Ester Acylhydrolase, EC 3.1.1.13
   cholesterol-ester-9-heptade + H2O -> 9-heptadecylenic acid + cholesterol + H+  (endoplasmic reticulum)
   Genes: ENSIPUG00000003479 or ENSIPUG00000013351

80. HMR_3638, EC 2.3.1.26
   cholesterol + stearoyl-CoA -> cholesterol-ester-stea + CoA  (endoplasmic reticulum)
   Genes: ENSIPUG00000017255 or ENSIPUG00000024423
   Evidence: PMID 2760547, 7822296, 9242919

81. HMR_3697, EC 3.1.1.13
   cholesterol-ester-stea + H2O -> cholesterol + H+ + stearate  (endoplasmic reticulum)
   Genes: ENSIPUG00000003479 or ENSIPUG00000013351
   Evidence: PMID 11230747, 8112342

82. Acyl Coenzyme A:Cholesterol O-Acyltransferase, EC 2.3.1.26
   (13Z)-octadecenoyl-CoA + cholesterol -> cholesterol-ester-13-octade + CoA  (endoplasmic reticulum)
   Genes: ENSIPUG00000017255 or ENSIPUG00000024423

83. Steryl-Ester Acylhydrolase, EC 3.1.1.13
   cholesterol-ester-13-octade + H2O -> (13Z)-octadecenoic acid + cholesterol + H+  (endoplasmic reticulum)
   Genes: ENSIPUG00000003479 or ENSIPUG00000013351

84. Acyl Coenzyme A:Cholesterol O-Acyltransferase, EC 2.3.1.26
   cholesterol + cis-vaccenoyl-CoA -> cholesterol-ester-cis-vac + CoA  (endoplasmic reticulum)
   Genes: ENSIPUG00000017255 or ENSIPUG00000024423

85. Steryl-Ester Acylhydrolase, EC 3.1.1.13
   cholesterol-ester-cis-vac + H2O -> cholesterol + cis-vaccenic acid + H+  (endoplasmic reticulum)
   Genes: ENSIPUG00000003479 or ENSIPUG00000013351